# DNA damage response > nonhomologous end-joining (NHEJ) repair > LIG4-XRCC4 ligase complex > component XRCC4

Organism: Helianthus annuus
Source: MapMan bin assignment (PLAZA 5.0)

Genes assigned to this bin (1):
- HanXRQChr13g0424511

Identifier: 14.4.3.2
Parent bin: DNA damage response > nonhomologous end-joining (NHEJ) repair > LIG4-XRCC4 ligase complex
